DNA replication in Zymobacter palmae

Class: Genetic information processing. Proteins placed by automatic annotation (unreviewed entries).

Member: ribonucleoside-diphosphate reductase (EC 1.17.4.1). Genes: ZBT109_1484 (A0A348HF42), ZBT109_1485 (A0A348HF43), ZBT109_2655 (A0A348HIC8), ZBT109_2656 (A0A348HIC9)
  a 2'-deoxyribonucleoside 5'-diphosphate + [thioredoxin]-disulfide + H2O = a ribonucleoside 5'-diphosphate + [thioredoxin]-dithiol [RHEA:23252]
